# Alanine, aspartate and glutamate metabolism - Runella sp. SP2
KEGG pathway rup00250
Organism: Runella sp. SP2 (Prokaryotes > Bacteria > Bacteroidota > Runella)
Genes are placed on KEGG's reference pathway by orthology. The organism may not use every step.
Class: Metabolism > Amino acid metabolism

Reactions
- L-Glutamate <=> Ammonia + 2-Oxoglutarate. L-Glutamate + NAD+ + H2O <=> 2-Oxoglutarate + Ammonia + NADH + H+ (R00243, EC 1.4.1.2). Catalysed by glutamate dehydrogenase: DTQ70_09000.
- L-Glutamate <=> Ammonia + 2-Oxoglutarate. L-Glutamate + NADP+ + H2O <=> 2-Oxoglutarate + Ammonia + NADPH + H+ (R00248, EC 1.4.1.13). Catalysed by glutamate synthase (NADPH) large chain: DTQ70_08600; glutamate synthase (NADPH) small chain: DTQ70_08605.
- L-Glutamine + 2-Oxoglutarate => L-Glutamate. 2 L-Glutamate + NADP+ <=> L-Glutamine + 2-Oxoglutarate + NADPH + H+ (R00114, EC 1.4.1.13). Catalysed by glutamate synthase (NADPH) large chain: DTQ70_08600; glutamate synthase (NADPH) small chain: DTQ70_08605.
- L-Glutamate => L-Glutamine. ATP + L-Glutamate + Ammonia <=> ADP + Orthophosphate + L-Glutamine (R00253, EC 6.3.1.2). Catalysed by glutamine synthetase: DTQ70_00840, DTQ70_24445, DTQ70_17175.
- L-Glutamine => Ammonia + L-Glutamate. L-Glutamine + H2O <=> L-Glutamate + Ammonia (R00256, EC 3.5.1.2, 6.3.5.5). Catalysed by carbamoyl-phosphate synthase large subunit: DTQ70_19120, DTQ70_07880; carbamoyl-phosphate synthase small subunit: DTQ70_22135; phosphoribosylformylglycinamidine synthase subunit PurQ / glutaminase: DTQ70_26465.
- L-Glutamine => Carbamoyl phosphate. 2 ATP + L-Glutamine + HCO3- + H2O <=> 2 ADP + Orthophosphate + L-Glutamate + Carbamoyl phosphate (R00575, EC 6.3.5.5). Catalysed by carbamoyl-phosphate synthase large subunit: DTQ70_19120, DTQ70_07880; carbamoyl-phosphate synthase small subunit: DTQ70_22135.
- 2-Oxoglutaramate => 2-Oxoglutarate. 2-Oxoglutaramate + H2O <=> 2-Oxoglutarate + Ammonia (R00269, EC 3.5.1.3). Catalysed by omega-amidase: DTQ70_03430.
- L-Glutamine => D-Glucosamine 6-phosphate. L-Glutamine + D-Fructose 6-phosphate <=> L-Glutamate + D-Glucosamine 6-phosphate (R00768, EC 2.6.1.16). Catalysed by glutamine---fructose-6-phosphate transaminase (isomerizing): glmS (DTQ70_13510).
- L-Glutamine => 5-Phosphoribosylamine. 5-Phosphoribosylamine + Diphosphate + L-Glutamate <=> L-Glutamine + 5-Phospho-alpha-D-ribose 1-diphosphate + H2O (R01072, EC 2.4.2.14). Catalysed by amidophosphoribosyltransferase: DTQ70_19375.
- (S)-1-Pyrroline-5-carboxylate <=> L-Glutamate. (S)-1-Pyrroline-5-carboxylate + NAD+ + 2 H2O <=> L-Glutamate + NADH + H+ (R00707, EC 1.2.1.88). Catalysed by 1-pyrroline-5-carboxylate dehydrogenase: pruA (DTQ70_26265).
- (S)-1-Pyrroline-5-carboxylate <=> L-Glutamate. (S)-1-Pyrroline-5-carboxylate + NADP+ + 2 H2O <=> L-Glutamate + NADPH + H+ (R00708, EC 1.2.1.88). Catalysed by 1-pyrroline-5-carboxylate dehydrogenase: pruA.
- L-Alanine <=> Pyruvate. L-Alanine + 2-Oxoglutarate <=> Pyruvate + L-Glutamate (R00258, EC 2.6.1.2). Catalysed by alanine-synthesizing transaminase: DTQ70_09875.
- Pyruvate => L-Alanine. L-Alanine + NAD+ + H2O <=> Pyruvate + Ammonia + NADH + H+ (R00396, EC 1.4.1.1). Catalysed by alanine dehydrogenase: DTQ70_07440, ald (DTQ70_29000).
- 2-Oxosuccinamate => Oxaloacetate. 2-Oxosuccinamate + H2O <=> Oxaloacetate + Ammonia (R00348, EC 3.5.1.3). Catalysed by omega-amidase: DTQ70_03430.
- L-Aspartate <=> Oxaloacetate. L-Aspartate + 2-Oxoglutarate <=> Oxaloacetate + L-Glutamate (R00355, EC 2.6.1.1). Catalysed by aspartate aminotransferase: DTQ70_05525.
- L-Aspartate => Oxaloacetate. L-Aspartate + H2O + Oxygen <=> Oxaloacetate + Ammonia + Hydrogen peroxide (R00357, EC 1.4.3.16). Catalysed by L-aspartate oxidase: nadB (DTQ70_26155).
- L-Asparagine => L-Aspartate. L-Asparagine + H2O <=> L-Aspartate + Ammonia (R00485, EC 3.5.1.1). Catalysed by L-asparaginase: DTQ70_03340.
- L-Aspartate <=> D-Aspartate (R00491, EC 5.1.1.13). Catalysed by aspartate racemase: DTQ70_15430.
- L-Aspartate => N6-(1,2-Dicarboxyethyl)-AMP. GTP + IMP + L-Aspartate <=> GDP + Orthophosphate + N6-(1,2-Dicarboxyethyl)-AMP (R01135, EC 6.3.4.4). Catalysed by adenylosuccinate synthase: DTQ70_01230.
- N6-(1,2-Dicarboxyethyl)-AMP => Fumarate. N6-(1,2-Dicarboxyethyl)-AMP <=> Fumarate + AMP (R01083, EC 4.3.2.2). Catalysed by adenylosuccinate lyase: DTQ70_06575.
- L-Aspartate => N-Carbamoyl-L-aspartate. Carbamoyl phosphate + L-Aspartate <=> Orthophosphate + N-Carbamoyl-L-aspartate (R01397, EC 2.1.3.2). Catalysed by aspartate carbamoyltransferase catalytic subunit: DTQ70_22545.
- L-Aspartate => N-(L-Arginino)succinate. ATP + L-Citrulline + L-Aspartate <=> AMP + Diphosphate + N-(L-Arginino)succinate (R01954, EC 6.3.4.5). Catalysed by argininosuccinate synthase: argG (DTQ70_17675).
- N-(L-Arginino)succinate => Fumarate. N-(L-Arginino)succinate <=> Fumarate + L-Arginine (R01086, EC 4.3.2.1). Catalysed by argininosuccinate lyase: argH (DTQ70_21175).
